MapMan bin: Cell division > plastid division > contractile complex > FtsZ prokaryotic-tubulin filaments > component FtsZ2
Species: Physcomitrium patens
Database: MapMan bin assignment (MapMan store resource 542)
Identifier: 13.5.1.1.2
Parent bin: Cell division > plastid division > contractile complex > FtsZ prokaryotic-tubulin filaments

Genes assigned to this bin (1):
- pp3c11_17860v3.1
